# Cysteine and methionine metabolism - Lodderomyces elongisporus
KEGG pathway lel00270
Organism: Lodderomyces elongisporus (Eukaryotes > Fungi > Ascomycetes > Pichiomycetes)
Projected from a reference pathway through KEGG orthologs, so not all of it need apply to this organism.
Class: Metabolism > Amino acid metabolism

Cysteine and methionine are sulfur-containing amino acids. Cysteine is synthesized from serine through different pathways in different organism groups. In bacteria and plants, cysteine is converted from serine (via acetylserine) by transfer of hydrogen sulfide. In animals, methionine-derived homocysteine is used as sulfur source and its condensation product with serine (cystathionine) is converted to cysteine. Cysteine is metabolized to pyruvate in multiple routes. Methionine is an essential amino acid, which animals cannot synthesize. In bacteria and plants, methionine is synthesized from aspartate. S-Adenosylmethionine (SAM), synthesized from methionine and ATP, is a methyl group donor in many important transfer reactions including DNA methylation for regulation of gene expression. SAM may also be used to regenerate methionine in the methionine salvage pathway.

Methionine biosynthesis, aspartate => homoserine => methionine (module M00017, complete in this genome)
1. L-Aspartate => 4-Phospho-L-aspartate. ATP + L-Aspartate <=> ADP + 4-Phospho-L-aspartate (R00480, EC 2.7.2.4). Catalysed by aspartate kinase: HOM3 (PVL30_004400).
2. 4-Phospho-L-aspartate => L-Aspartate 4-semialdehyde. L-Aspartate 4-semialdehyde + Orthophosphate + NADP+ <=> 4-Phospho-L-aspartate + NADPH + H+ (R02291, EC 1.2.1.11). Catalysed by aspartate-semialdehyde dehydrogenase: HOM2 (PVL30_000722).
3. L-Aspartate 4-semialdehyde <=> L-Homoserine. L-Homoserine + NAD+ <=> L-Aspartate 4-semialdehyde + NADH + H+ (R01773, EC 1.1.1.3). Catalysed by homoserine dehydrogenase: HOM6 (PVL30_001573). Alternatively: L-Homoserine + NADP+ <=> L-Aspartate 4-semialdehyde + NADPH + H+ (R01775, EC 1.1.1.3). Catalysed by homoserine dehydrogenase: HOM6.
4. L-Homoserine <=> O-Succinyl-L-homoserine. Succinyl-CoA + L-Homoserine <=> CoA + O-Succinyl-L-homoserine (R01777, EC 2.3.1.46). Catalysed by homoserine O-acetyltransferase/O-succinyltransferase: MET2_1 (PVL30_000079).
5. O-Succinyl-L-homoserine => L-Cystathionine. O-Succinyl-L-homoserine + L-Cysteine <=> L-Cystathionine + Succinate (R03260, EC 2.5.1.48). Catalysed by cystathionine gamma-synthase: STR2 (PVL30_001306).
6. From the product of step 3: L-Homoserine => O-Phospho-L-homoserine. ATP + L-Homoserine <=> ADP + O-Phospho-L-homoserine (R01771, EC 2.7.1.39). Catalysed by homoserine kinase: THR1 (PVL30_004567).
7. O-Phospho-L-homoserine => L-Cystathionine. Reaction R13363. No gene is listed for this step.
8. L-Cystathionine => L-Homocysteine. L-Cystathionine + H2O <=> L-Homocysteine + Ammonia + Pyruvate (R01286, EC 4.4.1.13). Catalysed by cysteine-S-conjugate beta-lyase: MET2_2 (PVL30_001172).
9. L-Homocysteine => L-Methionine. 5-Methyltetrahydropteroyltri-L-glutamate + L-Homocysteine <=> Tetrahydropteroyltri-L-glutamate + L-Methionine (R04405, EC 2.1.1.14). Catalysed by 5-methyltetrahydropteroyltriglutamate--homocysteine methyltransferase: MET6 (PVL30_000195).

Methionine salvage pathway (module M00034, complete in this genome)
1. L-Methionine => S-Adenosyl-L-methionine. Orthophosphate + Diphosphate + S-Adenosyl-L-methionine <=> ATP + L-Methionine + H2O (R00177, EC 2.5.1.6). Catalysed by S-adenosylmethionine synthetase: SAM1 (PVL30_000864).
2. S-Adenosyl-L-methionine => S-Adenosylmethioninamine. S-Adenosyl-L-methionine + H+ <=> S-Adenosylmethioninamine + CO2 (R00178, EC 4.1.1.50). Catalysed by S-adenosylmethionine decarboxylase: SPE2 (PVL30_004555).
3. S-Adenosylmethioninamine => 5'-Methylthioadenosine. S-Adenosylmethioninamine + Putrescine <=> 5'-Methylthioadenosine + Spermidine (R01920, EC 2.5.1.16). Catalysed by spermidine synthase: SPE3 (PVL30_003264).
4. 5'-Methylthioadenosine => 5-Methylthio-D-ribose. Reaction R01401. No gene is listed for this step.
5. 5-Methylthio-D-ribose => S-Methyl-5-thio-D-ribose 1-phosphate. Reaction R04143. No gene is listed for this step.
Alternative to steps 4-5: 5'-Methylthioadenosine => S-Methyl-5-thio-D-ribose 1-phosphate. 5'-Methylthioadenosine + Orthophosphate <=> Adenine + S-Methyl-5-thio-D-ribose 1-phosphate (R01402, EC 2.4.2.28). Catalysed by 5'-methylthioadenosine phosphorylase: MEU1 (PVL30_002265).
6. S-Methyl-5-thio-D-ribose 1-phosphate <=> S-Methyl-5-thio-D-ribulose 1-phosphate (R04420, EC 5.3.1.23). Catalysed by methylthioribose-1-phosphate isomerase: MRI1 (PVL30_001128).
7. S-Methyl-5-thio-D-ribulose 1-phosphate => 2,3-Diketo-5-methylthiopentyl-1-phosphate. S-Methyl-5-thio-D-ribulose 1-phosphate <=> 2,3-Diketo-5-methylthiopentyl-1-phosphate + H2O (R07392, EC 4.2.1.109). Catalysed by methylthioribulose-1-phosphate dehydratase: MDE1 (PVL30_004946).
8. 2,3-Diketo-5-methylthiopentyl-1-phosphate => 2-Hydroxy-3-keto-5-methylthiopentenyl-1-phosphate. Reaction R07393. No gene is listed for this step.
9. 2-Hydroxy-3-keto-5-methylthiopentenyl-1-phosphate => 1,2-Dihydroxy-5-(methylthio)pent-1-en-3-one. Reaction R07394. No gene is listed for this step.
Alternative to steps 8-9: 2,3-Diketo-5-methylthiopentyl-1-phosphate => 1,2-Dihydroxy-5-(methylthio)pent-1-en-3-one. 2,3-Diketo-5-methylthiopentyl-1-phosphate + H2O <=> 1,2-Dihydroxy-5-(methylthio)pent-1-en-3-one + Orthophosphate (R07395, EC 3.1.3.77). Catalysed by enolase-phosphatase E1: UTR4 (PVL30_000908).
10. 1,2-Dihydroxy-5-(methylthio)pent-1-en-3-one => 4-Methylthio-2-oxobutanoic acid. 1,2-Dihydroxy-5-(methylthio)pent-1-en-3-one + Oxygen <=> 4-Methylthio-2-oxobutanoic acid + Formate (R07364, EC 1.13.11.54). Catalysed by 1,2-dihydroxy-3-keto-5-methylthiopentene dioxygenase: ADI1 (PVL30_000753).
11. 4-Methylthio-2-oxobutanoic acid => L-Methionine. Reaction R07396 or R12507. No gene is listed for this step.

Cysteine biosynthesis, homocysteine + serine => cysteine (module M00338, complete in this genome)
1. L-Serine + L-Homocysteine => L-Cystathionine. L-Serine + L-Homocysteine <=> L-Cystathionine + H2O (R01290, EC 4.2.1.22). Catalysed by cystathionine beta-synthase: CYS4 (PVL30_001564).
2. L-Cystathionine <=> L-Cysteine. L-Cystathionine + H2O <=> L-Cysteine + Ammonia + 2-Oxobutanoate (R01001, EC 4.4.1.1). Catalysed by cystathionine gamma-lyase: CYS3 (PVL30_002551).

Further reactions
S-Adenosyl-L-homocysteine => L-Homocysteine. S-Adenosyl-L-homocysteine + H2O <=> Adenosine + L-Homocysteine (R00192, EC 3.13.2.1). Catalysed by adenosylhomocysteinase: SAH1 (PVL30_004868).
O-Acetyl-L-serine + Hydrogen sulfide => L-Cysteine. O-Acetyl-L-serine + Hydrogen sulfide <=> L-Cysteine + Acetate (R00897, EC 2.5.1.47). Catalysed by cysteine synthase: PVL30_005102, MCY1 (PVL30_005522); O-acetylhomoserine/O-acetylserine sulfhydrylase: MET15 (PVL30_004029).
S-Adenosylmethioninamine => 5'-Methylthioadenosine. S-Adenosylmethioninamine + Spermidine <=> 5'-Methylthioadenosine + Spermine (R02869, EC 2.5.1.22). Catalysed by spermine synthase: SPE4 (PVL30_002895).
1,2-Dihydroxy-5-(methylthio)pent-1-en-3-one => 3-(Methylthio)propanoate. 1,2-Dihydroxy-5-(methylthio)pent-1-en-3-one + Oxygen <=> 3-(Methylthio)propanoate + Formate + CO (R07363, EC 1.13.11.53). Catalysed by 1,2-dihydroxy-3-keto-5-methylthiopentene dioxygenase: ADI1.
L-Homocysteine => L-Methionine. S-Methyl-L-methionine + L-Homocysteine <=> 2 L-Methionine (R11063, EC 2.1.1.10). Catalysed by homocysteine S-methyltransferase: SAM4 (PVL30_000630).
L-Homoserine => O-Acetyl-L-homoserine. Acetyl-CoA + L-Homoserine <=> CoA + O-Acetyl-L-homoserine (R01776, EC 2.3.1.31). Catalysed by homoserine O-acetyltransferase/O-succinyltransferase: MET2_1.
O-Acetyl-L-homoserine => L-Homocysteine. O-Acetyl-L-homoserine + Thiosulfate + Thioredoxin + H+ <=> L-Homocysteine + Sulfite + Thioredoxin disulfide + Acetate (R02026). Catalysed by cystathionine gamma-synthase: STR2.
O-Acetyl-L-homoserine => L-Cystathionine. O-Acetyl-L-homoserine + L-Cysteine <=> L-Cystathionine + Acetate (R03217, EC 2.5.1.48). Catalysed by cystathionine gamma-synthase: STR2.
O-Succinyl-L-homoserine => 2-Oxobutanoate. O-Succinyl-L-homoserine + H2O <=> 2-Oxobutanoate + Succinate + Ammonia (R00999, EC 2.5.1.48). Catalysed by cystathionine gamma-synthase: STR2.
2-Oxobutanoate <=> (S)-2-Aminobutanoate. (S)-2-Aminobutanoate + 2-Oxoglutarate <=> 2-Oxobutanoate + L-Glutamate (R10991, EC 2.6.1.42). Catalysed by branched-chain amino acid aminotransferase: BAT2 (PVL30_000998), BAT1 (PVL30_002268).
(S)-2-Aminobutanoate => gamma-L-Glutamyl-L-2-aminobutyrate. ATP + L-Glutamate + (S)-2-Aminobutanoate <=> ADP + Orthophosphate + gamma-L-Glutamyl-L-2-aminobutyrate (R10993, EC 6.3.2.2). Catalysed by glutamate---cysteine ligase catalytic subunit: GCS1_1 (PVL30_000827).
gamma-L-Glutamyl-L-2-aminobutyrate => Ophthalmate. ATP + gamma-L-Glutamyl-L-2-aminobutyrate + Glycine <=> ADP + Orthophosphate + Ophthalmate (R10994, EC 6.3.2.3). Catalysed by glutathione synthase: GSH2 (PVL30_002548).
O-Succinyl-L-homoserine => L-Homocysteine. O-Succinyl-L-homoserine + Hydrogen sulfide <=> L-Homocysteine + Succinate (R01288, EC 2.5.1.48). Catalysed by cystathionine gamma-synthase: STR2.
L-Cysteine <=> Pyruvate. L-Cysteine + H2O <=> Hydrogen sulfide + Pyruvate + Ammonia (R00782, EC 4.4.1.1, 4.4.1.13). Catalysed by cystathionine gamma-lyase: CYS3; cysteine-S-conjugate beta-lyase: MET2_2.
L-Cysteine => 3-Sulfino-L-alanine. L-Cysteine + Oxygen <=> 3-Sulfino-L-alanine (R00893, EC 1.13.11.20). Catalysed by cysteine dioxygenase: CDG1 (PVL30_002456).
3-Sulfino-L-alanine => 3-Sulfinylpyruvate. 3-Sulfino-L-alanine + 2-Oxoglutarate <=> 3-Sulfinylpyruvate + L-Glutamate (R02619, EC 2.6.1.1). Catalysed by aspartate aminotransferase, cytoplasmic: AAT2 (PVL30_002561); aspartate aminotransferase, mitochondrial: AAT1 (PVL30_000605).
Mercaptopyruvate => Pyruvate. Mercaptopyruvate + Thioredoxin <=> Hydrogen sulfide + Pyruvate + Thioredoxin disulfide (R03105, EC 2.8.1.2). Catalysed by thiosulfate/3-mercaptopyruvate sulfurtransferase: tum1 (PVL30_003601).
L-Cysteine <=> Mercaptopyruvate. L-Cysteine + 2-Oxoglutarate <=> Mercaptopyruvate + Glutamate (R00896, EC 2.6.1.1). Catalysed by aspartate aminotransferase, cytoplasmic: AAT2; aspartate aminotransferase, mitochondrial: AAT1.
L-Cysteate <=> 3-Sulfopyruvate. L-Cysteate + 2-Oxoglutarate <=> 3-Sulfopyruvate + L-Glutamate (R02433, EC 2.6.1.1). Catalysed by aspartate aminotransferase, cytoplasmic: AAT2; aspartate aminotransferase, mitochondrial: AAT1.
L-Cystine => Thiocysteine. L-Cystine + H2O <=> Pyruvate + Ammonia + Thiocysteine (R02408, EC 4.4.1.1, 4.4.1.13). Catalysed by cystathionine gamma-lyase: CYS3; cysteine-S-conjugate beta-lyase: MET2_2.
L-Serine => Dehydroalanine. L-Serine <=> Dehydroalanine + H2O (R00590, EC 4.3.1.17). Catalysed by L-serine/L-threonine ammonia-lyase: CHA1_1 (PVL30_001117), CHA1_2 (PVL30_003556).
O-Phospho-L-serine <=> 3-Phosphonooxypyruvate. O-Phospho-L-serine + 2-Oxoglutarate <=> 3-Phosphonooxypyruvate + L-Glutamate (R04173, EC 2.6.1.52). Catalysed by phosphoserine aminotransferase: SER1 (PVL30_001846).
3-Phosphonooxypyruvate <=> 3-Phospho-D-glycerate. 3-Phospho-D-glycerate + NAD+ <=> 3-Phosphonooxypyruvate + NADH + H+ (R01513, EC 1.1.1.95). Catalysed by D-3-phosphoglycerate dehydrogenase / 2-oxoglutarate reductase: SER3 (PVL30_000433).
O-Phospho-L-serine => L-Cysteine. O-Phospho-L-serine + Hydrogen sulfide <=> L-Cysteine + Orthophosphate (R07274, EC 2.5.1.47). Catalysed by cysteine synthase: PVL30_005102, MCY1.
(2R)-3-Sulfolactate <=> 3-Sulfopyruvate. (2R)-3-Sulfolactate + NAD+ <=> 3-Sulfopyruvate + NADH + H+ (R07136, EC 1.1.1.37). Catalysed by malate dehydrogenase: MDH1_1 (PVL30_000455), MDH2 (PVL30_003468), MDH1_3 (PVL30_003921).

Other genes on the map
ARO8 (PVL30_001167): Aromatic/aminoadipate aminotransferase 1 [K00838; EC 2.6.1.57, 2.6.1.39, 2.6.1.27, 2.6.1.5]

Compounds on the reference map, across all species
S-Adenosyl-L-methionine; S-Adenosyl-L-homocysteine; Pyruvate; L-Alanine; L-Aspartate; Glutathione; Sulfate; L-Serine; L-Methionine; Sulfite; L-Cysteine; 2-Oxobutanoate; L-Homocysteine; 5'-Methylthioadenosine; 3-Phospho-D-glycerate; L-Homoserine; Hydrogen sulfide; Methanethiol; L-Aspartate 4-semialdehyde; L-Cystine; L-Cysteate; 3-Sulfino-L-alanine; D-Cysteine; Mercaptopyruvate; O-Acetyl-L-serine; O-Phospho-L-serine; O-Acetyl-L-homoserine; O-Succinyl-L-homoserine; S-Adenosylmethioninamine; 4-Methylthio-2-oxobutanoic acid; 1-Aminocyclopropane-1-carboxylate; L-Homocystine; Thiocysteine; Dehydroalanine; L-Cystathionine; (S)-2-Aminobutanoate; L-Methionine S-oxide; 4-Phospho-L-aspartate; 5-Methylthio-D-ribose; N-Formylmethionine; 3-Phosphonooxypyruvate; S-Inosyl-L-homocysteine; S-Ribosyl-L-homocysteine; S-Methyl-5-thio-D-ribose 1-phosphate; S-Methyl-5-thio-D-ribulose 1-phosphate; Nicotianamine; Aminoacyl-L-methionine; S-Glutathionyl-L-cysteine; 3-Sulfinylpyruvate; 3-Sulfopyruvate; 3-Mercaptolactate; S-Sulfo-L-cysteine; Ethylene; 3-(Methylthio)propanoate; Sulfur dioxide; 1-Deoxy-D-xylulose 5-phosphate; HSO3-; (S)-3-Sulfolactate; (2R)-3-Sulfolactate; 1,2-Dihydroxy-5-(methylthio)pent-1-en-3-one; 2,3-Diketo-5-methylthiopentyl-1-phosphate; 2-Hydroxy-3-keto-5-methylthiopentenyl-1-phosphate; N-Acyl-L-homoserine lactone; 5'-S-Methyl-5'-thioinosine; gamma-L-Glutamyl-L-2-aminobutyrate; Ophthalmate; S-Methyl-1-thio-D-xylulose 5-phosphate

Modules complete in this genome
Methionine salvage pathway (M00034)
Cysteine biosynthesis, homocysteine + serine => cysteine (M00338)
Methionine biosynthesis, aspartate => homoserine => methionine (M00017)

Related pathways
Glycolysis / Gluconeogenesis; Alanine, aspartate and glutamate metabolism; Glycine, serine and threonine metabolism; Valine, leucine and isoleucine biosynthesis; Taurine and hypotaurine metabolism; Glutathione metabolism; Pyruvate metabolism; Propanoate metabolism; Pantothenate and CoA biosynthesis; Terpenoid backbone biosynthesis; Sulfur metabolism
